AGORA2 Trueperella pyogenes MS249: Alanine and aspartate metabolism
Organism: Trueperella pyogenes MS249
5 reactions and 5 genes.

- L-alanine ⇌ D-alanine in the cytosol. Alanine Racemase (EC 5.1.1.1), encoded by g.215043.CDS.112.
- 2 D-alanine + ATP → ADP + D-Alanyl-D-alanine + H+ + phosphate in the cytosol. D-alanine--D-alanine ligase (EC 6.3.2.4), no gene assigned.
- N-acetyl-L-aspartate(2-) + H2O → Acetate + L-aspartate in the cytosol. N-Acetyl-L-Aspartate Amidohydrolase (EC 3.5.1.15), encoded by g.215043.CDS.1109.
- L-aspartate → Fumarate + Ammonium in the cytosol. L-aspartase (EC 4.3.1.1), encoded by g.215043.CDS.1069.
- 2-Oxoglutarate + L-aspartate ⇌ L-glutamate + Oxaloacetate in the cytosol. Aspartate Transaminase (EC 2.6.1.1), encoded by g.215043.CDS.6 or g.215043.CDS.1938.